Protein glycosylation in Candidatus Planktophila limnetica

Class: Protein modification. Proteins placed by automatic annotation (unreviewed entries).

Other members. Genes: PHILAsVB114_00910 (A0A249LE76)
